Sec pathway in Pyramidobacter piscolens CE91-St28

Genome GCF_022846135.1 (Synergistota); 6 of 9 orthologous groups present.

- SecA, Preprotein translocase subunit SecA (COG0653): MWL86_RS10040 (WP_244388568.1, 929 aa)
- SecB, Preprotein translocase subunit SecB (COG1952): MWL86_RS01390 (WP_009165358.1, 141 aa)
- SecE, Preprotein translocase subunit SecE (COG0690): MWL86_RS10270 (WP_009165155.1, 60 aa)
- SecY, Preprotein translocase subunit SecY (COG0201): MWL86_RS03055 (WP_009165405.1, 428 aa)
- Srp, Signal recognition particle GTPase Srp/Ffh (COG0541): MWL86_RS05715 (WP_244389433.1, 449 aa)
- FtsY, Signal recognition particle GTPase FtsY (COG0552): MWL86_RS07815 (WP_244388331.1, 309 aa)
Not found in this genome: SecG (COG1314), YidC (COG0706), Oxa1 (COG1422)
